Oxidoreductases: acting on the CH-CH group of donors (EC 1.3) in the metabolic network rhea_SOYBN of Glycine max (Soybean) (Glycine hispida)

- 2'-hydroxyisoflavone reductase: NADP(+) + (3R)-vestitone <=> NADPH + 2'-hydroxyformononetin + 2 H(+) [generic compartment 1]. Genes: IFR. EC 1.3.1.45
- 15-cis-phytoene desaturase: 2 a plastoquinol + 9,9',15-tri-cis-zeta-carotene <=> 2 a plastoquinone + 15-cis-phytoene [generic compartment 1]. Genes: PDS1. EC 1.3.5.5
- coproporphyrinogen oxidase: 2 CO2 + protoporphyrinogen IX + 2 H2O <=> 2 H(+) + O2 + coproporphyrinogen III [generic compartment 1]. Genes: CPX. EC 1.3.3.3
